XMP biosynthesis via de novo pathway in Bartonella grahamii as4aup

Class: Purine metabolism. Proteins placed by automatic annotation (unreviewed entries).

Sub-pathway: XMP from IMP
Step 1 of 1: IMP dehydrogenase (EC 1.1.1.205). Genes: guaB (Bgr_01890, C6ABJ1)
  IMP + NAD(+) + H2O = XMP + NADH + H(+) [RHEA:11708]
